CDP-diacylglycerol biosynthesis in Lottia gigantea

Class: Phospholipid metabolism. Proteins placed by automatic annotation (unreviewed entries).

Sub-pathway: CDP-diacylglycerol from sn-glycerol 3-phosphate
Step 3 of 3: phosphatidate cytidylyltransferase (EC 2.7.7.41). Genes: LOTGIDRAFT_106077 (V3ZD09), LOTGIDRAFT_217112 (V4AA55)
  a 1,2-diacyl-sn-glycero-3-phosphate + CTP + H(+) = a CDP-1,2-diacyl-sn-glycerol + diphosphate [RHEA:16229]
